Organism: Chara braunii
Source: MapMan bin assignment (PLAZA 5.0)

Genes assigned to this bin (2):
- CBR_g17012
- CBR_g16998

MapMan bin: Protein biosynthesis > ribosome biogenesis > large ribosomal subunit (LSU) > LSU proteome > component RPL3
Identifier: 17.1.2.1.1
Parent bin: Protein biosynthesis > ribosome biogenesis > large ribosomal subunit (LSU) > LSU proteome
